# Phosphotransferase system (PTS) - Pseudomonas cavernae
KEGG pathway pcav02060
Organism: Pseudomonas cavernae (Prokaryotes > Bacteria > other Gammaproteobacteria > Pseudomonas)
The steps and any description are KEGG's general ones. This genome's genes are matched to them by orthology.
Only part of this genome's gene assignments is listed here.
Class: Environmental Information Processing > Membrane transport

Interactions and regulation (reference wiring, genes placed by orthology)
Key: -> activation, -| inhibition, => induced expression, =| repressed expression, --- binding, -+- dissociation, ..> indirect effect, -/- lost interaction, ... state change.
Nitrogen is linked to ptsN (relation type not given)

Genes
ptsN (D3880_18560): nitrogen PTS system EIIA component [K02806; EC 2.7.1.-]
ptsP (D3880_01150): phosphoenolpyruvate-protein phosphotransferase PtsP [K08484; EC 2.7.3.9]
